Organism: Gluconacetobacter diazotrophicus PA1 5. Proteins placed by automatic annotation (unreviewed entries).

Member: tRNA (guanine(46)-N(7))-methyltransferase (EC 2.1.1.33). Genes: trmB (GDI1258, A9HE96)
  guanosine(46) in tRNA + S-adenosyl-L-methionine = N(7)-methylguanosine(46) in tRNA + S-adenosyl-L-homocysteine [RHEA:42708]

Pathway: N(7)-methylguanine-tRNA biosynthesis (trna modification) in Gluconacetobacter diazotrophicus PA1 5.
